A KEGG organism pathway
Organism: Venturia canescens (Eukaryotes > Animals > Insects > Hymenoptera)
Projected from a reference pathway through KEGG orthologs, so not all of it need apply to this organism.

[Reactions]
  Phosphatidylcholine <=> Arachidonate. Phosphatidylcholine + H2O <=> 1-Acyl-sn-glycero-3-phosphocholine + Arachidonate (R01317, EC 3.1.1.4). Catalysed by secretory phospholipase A2: 122407085, 122409764, GXIVsPLA2 (122413074), 122414729, 122417866, 122417868, 122419163; calcium-independent phospholipase A2: iPLA2-VIA (122414333).
  Prostaglandin F2alpha => 15-Keto-prostaglandin F2alpha. Prostaglandin F2alpha + NAD+ <=> 15-Keto-prostaglandin F2alpha + NADH + H+ (R02683, EC 1.1.1.141). Catalysed by 15-hydroxyprostaglandin dehydrogenase (NAD): 122417690.
  Prostaglandin H2 <=> Prostaglandin E2 (R02265, EC 5.3.99.3). Catalysed by microsomal prostaglandin-E synthase 2: Su(P) (122417673); cytosolic prostaglandin-E synthase: p23 (122419024).
  Prostaglandin E2 => (5Z,13E)-11alpha-Hydroxy-9,15-dioxoprost-5,13-dienoate. Prostaglandin E2 + NAD+ <=> (5Z,13E)-11alpha-Hydroxy-9,15-dioxoprost-5,13-dienoate + NADH + H+ (R02580, EC 1.1.1.141). Catalysed by 15-hydroxyprostaglandin dehydrogenase (NAD): 122417690.
  (5Z,13E)-11alpha-Hydroxy-9,15-dioxoprost-5,13-dienoate => (5Z)-11alpha-Hydroxy-9,15-dioxoprostanoate. (5Z)-11alpha-Hydroxy-9,15-dioxoprostanoate + NAD+ <=> (5Z,13E)-11alpha-Hydroxy-9,15-dioxoprost-5,13-dienoate + NADH + H+ (R04556, EC 1.3.1.48). Catalysed by prostaglandin reductase 1: 122408975, 122416854, 122416920.
  (5Z,13E)-11alpha-Hydroxy-9,15-dioxoprost-5,13-dienoate => (5Z)-11alpha-Hydroxy-9,15-dioxoprostanoate. (5Z)-11alpha-Hydroxy-9,15-dioxoprostanoate + NADP+ <=> (5Z,13E)-11alpha-Hydroxy-9,15-dioxoprost-5,13-dienoate + NADPH + H+ (R04557, EC 1.3.1.48). Catalysed by prostaglandin reductase 1: 122408975, 122416854, 122416920.
  Prostaglandin H2 <=> Prostaglandin D2 (R02266, EC 5.3.99.2). Catalysed by prostaglandin-H2 D-isomerase / glutathione transferase: 122408651, GstS4 (122409482).
  15(S)-HPETE => (15S)-15-Hydroxy-5,8,11-cis-13-trans-eicosatetraenoate. 2 Glutathione + 15(S)-HPETE <=> Glutathione disulfide + (15S)-15-Hydroxy-5,8,11-cis-13-trans-eicosatetraenoate + H2O (R07035, EC 1.11.1.12). Catalysed by phospholipid-hydroperoxide glutathione peroxidase: 122417172, 122417219, 122417221, 122417335, 122417342, 122417361.
  Leukotriene B4 => 12-Keto-leukotriene B4. Leukotriene B4 + NAD+ <=> 12-Keto-leukotriene B4 + H+ + NADH (R03863, EC 1.3.1.48). Catalysed by prostaglandin reductase 1: 122408975, 122416854, 122416920.
  Leukotriene B4 => 12-Keto-leukotriene B4. Leukotriene B4 + NADP+ <=> 12-Keto-leukotriene B4 + H+ + NADPH (R03864, EC 1.3.1.48). Catalysed by prostaglandin reductase 1: 122408975, 122416854, 122416920.
  Leukotriene C4 => Leukotriene D4. Leukotriene C4 + H2O <=> Leukotriene D4 + L-Glutamate (R09875, EC 3.4.19.14). Catalysed by gamma-glutamyltranspeptidase / glutathione hydrolase / leukotriene-C4 hydrolase: 122409362, 122410465.
  5(S)-HPETE => 5(S)-HETE. 2 Glutathione + 5(S)-HPETE <=> Glutathione disulfide + 5(S)-HETE + H2O (R07034, EC 1.11.1.12). Catalysed by phospholipid-hydroperoxide glutathione peroxidase: 122417172, 122417219, 122417221, 122417335, 122417342, 122417361.
  12(S)-HPETE => 12(S)-HETE. 2 Glutathione + 12(S)-HPETE <=> Glutathione disulfide + 12(S)-HETE + H2O (R13043, EC 1.11.1.12). Catalysed by phospholipid-hydroperoxide glutathione peroxidase: 122417172, 122417219, 122417221, 122417335, 122417342, 122417361.

Name of this pathway: Arachidonic acid metabolism - Venturia canescens
KEGG pathway vcan00590
Class: Metabolism > Lipid metabolism
